A KEGG organism pathway
Organism: Shewanella violacea (Prokaryotes > Bacteria > other Gammaproteobacteria > Shewanella)
Genes are placed on KEGG's reference pathway by orthology. The organism may not use every step.

Reactions
  L-Glutamate => L-Glutamyl 5-phosphate. ATP + L-Glutamate <=> ADP + L-Glutamyl 5-phosphate (R00239, EC 2.7.2.11). Catalysed by glutamate 5-kinase: proB (SVI_3320).
  L-Glutamyl 5-phosphate => L-Glutamate 5-semialdehyde. L-Glutamate 5-semialdehyde + Orthophosphate + NADP+ <=> L-Glutamyl 5-phosphate + NADPH + H+ (R03313, EC 1.2.1.41). Catalysed by glutamate-5-semialdehyde dehydrogenase: proA (SVI_3319).

Name of this pathway: Carbapenem biosynthesis - Shewanella violacea
KEGG pathway svo00332
Class: Metabolism > Biosynthesis of other secondary metabolites
